Pentose and glucuronate interconversions - Pseudoalteromonas carrageenovora
KEGG pathway pcar00040
Organism: Pseudoalteromonas carrageenovora (Prokaryotes > Bacteria > other Gammaproteobacteria > Pseudoalteromonas)
Projected from a reference pathway through KEGG orthologs, so not all of it need apply to this organism.
Class: Metabolism > Carbohydrate metabolism

Reactions:
  UDP-glucose <=> UDP-glucuronate. UDP-glucose + H2O + 2 NAD+ <=> UDP-glucuronate + 2 NADH + 2 H+ (R00286, EC 1.1.1.22). Catalysed by UDPglucose 6-dehydrogenase: PC2016_0460.
  D-Glucose 1-phosphate => UDP-glucose. UTP + D-Glucose 1-phosphate <=> Diphosphate + UDP-glucose (R00289, EC 2.7.7.9). Catalysed by UTP--glucose-1-phosphate uridylyltransferase: PC2016_0459, PC2016_1875, PC2016_2406.
  D-Xylose => D-Xylonolactone. D-Xylose + NAD+ <=> D-Xylonolactone + NADH + H+ (R01429, EC 1.1.1.175). Catalysed by D-xylose 1-dehydrogenase: PC2016_2960.
  4-Deoxy-L-threo-hex-4-enopyranuronate <=> 5-Dehydro-4-deoxy-D-glucuronate (R13196, EC 4.2.99.25). Catalysed by unsaturated pyranuronate lyase: PC2016_1120.
  D-Ribulose 5-phosphate <=> D-Xylulose 5-phosphate (R01529, EC 5.1.3.1). Catalysed by ribulose-phosphate 3-epimerase: PC2016_0351.
